Organism: Saccharothrix variisporea. Proteins placed by automatic annotation (unreviewed entries).

Member: thymidylate synthase (FAD) (EC 2.1.1.148). Genes: thyX (DFJ66_6485, A0A495XGJ5)
  dUMP + (6R)-5,10-methylene-5,6,7,8-tetrahydrofolate + NADPH + H(+) = dTMP + (6S)-5,6,7,8-tetrahydrofolate + NADP(+) [RHEA:29043]

Pathway: dTTP biosynthesis (pyrimidine metabolism) in Saccharothrix variisporea.
